Pathway: RNA polymerase - Nocardia arthritidis
KEGG pathway nah03020
Organism: Nocardia arthritidis (Prokaryotes > Bacteria > Actinomycetota > Nocardia)
Genes are placed on KEGG's reference pathway by orthology. The organism may not use every step.
Only part of this genome's gene assignments is listed here.
Class: Genetic Information Processing > Transcription

Genes:
F5544_05555: DNA-directed RNA polymerase subunit alpha [K03040; EC 2.7.7.6]
rpoB (F5544_17545): DNA-directed RNA polymerase subunit beta [K03043; EC 2.7.7.6]
F5544_40885: DNA-directed RNA polymerase subunit beta [K03043; EC 2.7.7.6]
F5544_17540: hypothetical protein [K03044; EC 2.7.7.6]
F5544_40880: DNA-directed RNA polymerase subunit beta' [K03046; EC 2.7.7.6]
F5544_27880: DNA-directed RNA polymerase subunit omega [K03060; EC 2.7.7.6]
